IMP biosynthesis via salvage pathway in Chryseobacterium luteum

Class: Purine metabolism. Proteins placed by automatic annotation (unreviewed entries).

Sub-pathway: IMP from hypoxanthine
Step 1 of 1: hypoxanthine phosphoribosyltransferase (EC 2.4.2.8). Genes: IX38_13960 (A0A085ZD08)
  GMP + diphosphate = guanine + 5-phospho-alpha-D-ribose 1-diphosphate [RHEA:25424]
  IMP + diphosphate = hypoxanthine + 5-phospho-alpha-D-ribose 1-diphosphate [RHEA:17973]
